Organism: Olea europaea
Source: MapMan bin assignment (PLAZA 5.0)

Hydroxylase (13):
Oeu043565.1, Oeu013712.1, Oeu004166.1, Oeu046778.1, Oeu047823.1, Oeu033613.1, Oeu017173.1, Oeu026711.1, Oeu011555.1, Oeu043566.1, Oeu033612.1, Oeu049975.1, Oeu011537.1

MapMan bin: Phytohormone action > abscisic acid > conjugation and degradation
Identifier: 11.1.3
Parent bin: Phytohormone action > abscisic acid
Child terms with annotated genes: Phytohormone action > abscisic acid > conjugation and degradation > abscisic acid hydroxylase (13)
